Pathway: N-Glycan biosynthesis - Haliaeetus albicilla (white-tailed eagle)
KEGG pathway hald00510
Organism: Haliaeetus albicilla (white-tailed eagle) (Eukaryotes > Animals > Birds > Accipitriformes)
Projected from a reference pathway through KEGG orthologs, so not all of it need apply to this organism.
Class: Metabolism > Glycan biosynthesis and metabolism

N-glycan precursor biosynthesis (module M00055, partly present):
1. Dolichyl phosphate => N-Acetyl-D-glucosaminyldiphosphodolichol. UDP-N-acetyl-alpha-D-glucosamine + Dolichyl phosphate <=> UMP + N-Acetyl-D-glucosaminyldiphosphodolichol (R05969, EC 2.7.8.15). Catalysed by UDP-N-acetylglucosamine--dolichyl-phosphate N-acetylglucosaminephosphotransferase: DPAGT1 (104318820).
2. N-Acetyl-D-glucosaminyldiphosphodolichol => N,N'-Chitobiosyldiphosphodolichol. UDP-N-acetyl-D-glucosamine + N-Acetyl-D-glucosaminyldiphosphodolichol <=> UDP + N,N'-Chitobiosyldiphosphodolichol (R05970, EC 2.4.1.141). Catalysed by beta-1,4-N-acetylglucosaminyltransferase: ALG13 (104318889); beta-1,4-N-acetylglucosaminyltransferase: ALG14 (104322054).
3. N,N'-Chitobiosyldiphosphodolichol => (GlcNAc)2 (Man)1 (PP-Dol)1. GDP-D-mannose + N,N'-Chitobiosyldiphosphodolichol <=> GDP + G00003 (R05972, EC 2.4.1.142). Catalysed by beta-1,4-mannosyltransferase: ALG1 (104310813).
4. (GlcNAc)2 (Man)1 (PP-Dol)1 => (GlcNAc)2 (Man)2 (PP-Dol)1. GDP-D-mannose + G00003 <=> GDP + G00004 (R05973, EC 2.4.1.132). Catalysed by alpha-1,3/alpha-1,6-mannosyltransferase: ALG2 (104321685).
5. (GlcNAc)2 (Man)2 (PP-Dol)1 => (GlcNAc)2 (Man)3 (PP-Dol)1. GDP-D-mannose + G00004 <=> GDP + G00005 (R06238, EC 2.4.1.257). Catalysed by alpha-1,3/alpha-1,6-mannosyltransferase: ALG2.
6. (GlcNAc)2 (Man)3 (PP-Dol)1 => (GlcNAc)2 (Man)4 (PP-Dol)1. G00005 + GDP-D-mannose <=> G10526 + GDP (R06127, EC 2.4.1.131). Catalysed by alpha-1,2-mannosyltransferase: ALG11 (104313087).
7. (GlcNAc)2 (Man)4 (PP-Dol)1 => (GlcNAc)2 (Man)5 (PP-Dol)1. G10526 + GDP-D-mannose <=> G00006 + GDP (R06128, EC 2.4.1.131). Catalysed by alpha-1,2-mannosyltransferase: ALG11.
8. (GlcNAc)2 (Man)5 (PP-Dol)1 => (GlcNAc)2 (Man)6 (PP-Dol)1. Reaction R06258. No gene is listed for this step.
9. (GlcNAc)2 (Man)6 (PP-Dol)1 => (GlcNAc)2 (Man)7 (PP-Dol)1. Dolichyl phosphate D-mannose + G10595 <=> Dolichyl phosphate + G10596 (R06259, EC 2.4.1.259). Catalysed by alpha-1,2-mannosyltransferase: ALG9 (104319532).
10. (GlcNAc)2 (Man)7 (PP-Dol)1 => (GlcNAc)2 (Man)8 (PP-Dol)1. Dolichyl phosphate D-mannose + G10596 <=> Dolichyl phosphate + G10597 (R06260, EC 2.4.1.260). Catalysed by alpha-1,6-mannosyltransferase: ALG12 (104311090).
11. (GlcNAc)2 (Man)8 (PP-Dol)1 => (GlcNAc)2 (Man)9 (PP-Dol)1. Dolichyl phosphate D-mannose + G10597 <=> Dolichyl phosphate + G00007 (R06261, EC 2.4.1.261). Catalysed by alpha-1,2-mannosyltransferase: ALG9.
12. From the substrate of step 1: Dolichyl phosphate => Dolichyl beta-D-glucosyl phosphate. UDP-glucose + Dolichyl phosphate <=> UDP + Dolichyl beta-D-glucosyl phosphate (R01005, EC 2.4.1.117). Catalysed by dolichyl-phosphate beta-glucosyltransferase: ALG5 (104318518).
13. Dolichyl beta-D-glucosyl phosphate + (GlcNAc)2 (Man)9 (PP-Dol)1 => (Glc)1 (GlcNAc)2 (Man)9 (PP-Dol)1. Dolichyl D-glucosyl phosphate + G00007 <=> Dolichyl phosphate + G10598 (R06262, EC 2.4.1.267). Catalysed by alpha-1,3-glucosyltransferase: ALG6 (104315847).
14. (Glc)1 (GlcNAc)2 (Man)9 (PP-Dol)1 => (Glc)2 (GlcNAc)2 (Man)9 (PP-Dol)1. Dolichyl D-glucosyl phosphate + G10598 <=> Dolichyl phosphate + G10599 (R06263, EC 2.4.1.265). Catalysed by alpha-1,3-glucosyltransferase: ALG8 (104323122).
15. (Glc)2 (GlcNAc)2 (Man)9 (PP-Dol)1 => (Glc)3 (GlcNAc)2 (Man)9 (PP-Dol)1. Reaction R06264. No gene is listed for this step.

N-glycan biosynthesis, complex type (module M00075, partly present):
1. (GlcNAc)3 (Man)5 (Asn)1 => (GlcNAc)3 (Man)3 (Asn)1. Reaction R05984. No gene is listed for this step.
2. (GlcNAc)3 (Man)3 (Asn)1 => (GlcNAc)4 (Man)3 (Asn)1. Reaction R05985. No gene is listed for this step.
3. (GlcNAc)4 (Man)3 (Asn)1 => (GlcNAc)5 (Man)3 (Asn)1. Reaction R05986. No gene is listed for this step.
4. From the product of step 2: (GlcNAc)4 (Man)3 (Asn)1 => (GlcNAc)5 (Man)3 (Asn)1. UDP-N-acetyl-D-glucosamine + G00015 <=> UDP + G00020 (R05987, EC 2.4.1.145). Catalysed by alpha-1,3-mannosylglycoprotein beta-1,4-N-acetylglucosaminyltransferase A/B: MGAT4B (104310552), MGAT4D (104320264), MGAT4A (104322386).
5. (GlcNAc)5 (Man)3 (Asn)1 => (GlcNAc)6 (Man)3 (Asn)1. UDP-N-acetyl-D-glucosamine + G00020 <=> UDP + G00021 (R05991, EC 2.4.1.155). Catalysed by alpha-1,3(6)-mannosylglycoprotein beta-1,6-N-acetyl-glucosaminyltransferase: MGAT5 (104321335); mannosyl alpha-1,6-glycoprotein beta-1,6-N-acetyl-glucosaminyltransferase, isozyme B: MGAT5B (104321556).
6. (GlcNAc)6 (Man)3 (Asn)1 => (GlcNAc)7 (Man)3 (Asn)1. UDP-N-acetyl-D-glucosamine + G00021 <=> UDP + G00022 (R05992, EC 2.4.1.201). Catalysed by alpha-1,3-mannosylglycoprotein beta-1,4-N-acetylglucosaminyltransferase C: MGAT4C (104319221), 104322250.
7. From the product of step 2: (GlcNAc)4 (Man)3 (Asn)1 => Core fucose. GDP-L-fucose + G00015 <=> GDP + Core fucose (R05988, EC 2.4.1.68). Catalysed by glycoprotein 6-alpha-L-fucosyltransferase: FUT8 (104323419).
8. Core fucose => (Gal)2 (GlcNAc)4 (LFuc)1 (Man)3 (Asn)1. 2 UDP-D-galactose + Core fucose <=> 2 UDP + G00017 (R05989, EC 2.4.1.38). Catalysed by beta-1,4-galactosyltransferase 1: B4GALT1 (104314820); beta-1,4-galactosyltransferase 3: B4GALT3 (104325248).
9. (Gal)2 (GlcNAc)4 (LFuc)1 (Man)3 (Asn)1 => DS 3. 2 CMP-N-acetylneuraminate + G00017 <=> 2 CMP + DS 3 (R05990, EC 2.4.3.1). Catalysed by beta-galactoside alpha-2,6-sialyltransferase (sialyltransferase 1): ST6GAL1 (104317308).

Further reactions:
* (GlcNAc)2 (Man)8 (Asn)1 => (GlcNAc)2 (Man)5 (Asn)1. G10694 + 3 H2O <=> G00012 + 3 D-Mannose (R12479, EC 3.2.1.113). Catalysed by mannosyl-oligosaccharide alpha-1,2-mannosidase: MAN1A2 (104322815), MAN1C1 (104323823).
* (Glc)3 (GlcNAc)2 (Man)9 (PP-Dol)1 + Protein asparagine => Dolichyl diphosphate + (Glc)3 (GlcNAc)2 (Man)9 (Asn)1. Protein asparagine + G00008 <=> Dolichyl diphosphate + G00009 (R05976, EC 2.4.99.18). Catalysed by dolichyl-diphosphooligosaccharide---protein glycosyltransferase: STT3A (104317198), STT3B (104323406); dolichyl-diphosphooligosaccharide---protein glycosyltransferase subunit 1 (ribophorin I): RPN1 (104310945); dolichyl-diphosphooligosaccharide---protein glycosyltransferase subunit 2 (ribophorin II): RPN2 (104323284); dolichyl-diphosphooligosaccharide---protein glycosyltransferase subunit DAD1/OST2: DAD1 (104314822); dolichyl-diphosphooligosaccharide---protein glycosyltransferase subunit DDOST/WBP1: DDOST (104311044); dolichyl-diphosphooligosaccharide---protein glycosyltransferase subunit MAGT1/TUSC3: 104317306, MAGT1 (104323621); oligosaccharyltransferase complex subunit OSTC: OSTC (104311573).
* Dolichol => Dolichyl phosphate. CTP + Dolichol <=> CDP + Dolichyl phosphate (R01018, EC 2.7.1.108). Catalysed by dolichol kinase: DOLK (104316036).
* GDP-mannose + Dolichyl phosphate => Dolichyl phosphate D-mannose. GDP-mannose + Dolichyl phosphate <=> GDP + Dolichyl phosphate D-mannose (R01009, EC 2.4.1.83). Catalysed by dolichol-phosphate mannosyltransferase: DPM1 (104325735); dolichol phosphate-mannose biosynthesis regulatory protein: DPM2 (104325743).
* (GlcNAc)2 (Man)5 (Asn)1 => (GlcNAc)3 (Man)5 (Asn)1. UDP-N-acetyl-D-glucosamine + G00012 <=> UDP + G00013 (R05983, EC 2.4.1.101). Catalysed by alpha-1,3-mannosyl-glycoprotein beta-1,2-N-acetylglucosaminyltransferase: MGAT1 (104318155).
* Dolichyl diphosphate => Dolichyl phosphate. Dolichyl diphosphate + H2O <=> Dolichyl phosphate + Orthophosphate (R01004, EC 3.6.1.43). Catalysed by dolichyldiphosphatase: DOLPP1 (104320201).
* Polyprenol => Dolichol. Dolichol + NADP+ <=> Polyprenol + NADPH + H+ (R12299, EC 1.3.1.94). Catalysed by 3-oxo-5-alpha-steroid 4-dehydrogenase 3 / polyprenol reductase: SRD5A3 (104310495).
* ditrans,polycis-Polyprenal => Dolichal. Dolichal + NADP+ <=> ditrans,polycis-Polyprenal + NADPH + H+ (R13444, EC 1.3.1.94). Catalysed by 3-oxo-5-alpha-steroid 4-dehydrogenase 3 / polyprenol reductase: SRD5A3.

Interactions and regulation (reference wiring, genes placed by orthology):
* MAN1A2/MAN1C1 is linked to MGAT1 (relation type not given).

Other genes on the map:
* ST6GAL2 (104314445): beta-galactoside alpha-2,6-sialyltransferase 2 [K00779; EC 2.4.3.1]

Modules complete in this genome:
* N-glycosylation by oligosaccharyltransferase (M00072)
